Galactose metabolism in Nocardia neocaledoniensis

Class: Carbohydrate metabolism. Proteins placed by automatic annotation (unreviewed entries).

Member: UDP-glucose 4-epimerase (EC 5.1.3.2). Genes: DFR69_101480 (A0A317P0X4), DFR69_101828 (A0A317P308)
  UDP-alpha-D-glucose = UDP-alpha-D-galactose [RHEA:22168]
